One subsystem of Gut microbiome atlas model msp_1667, a genome-scale metabolic model of unclassified Christensenellaceae-Catabacteriaceae (metagenomic species pangenome msp_1667): 3 reactions.
The model file names no subsystems; reactions are grouped by the subsystem or pathway that their identifiers have in BiGG, VMH, KEGG or MetaCyc, so a group may be only a fragment of its pathway.

- L-Alanine ⇌ D-Alanine in the cytosol. L-Alanine racemase (EC 5.1.1.1), no gene assigned.
- 2-Oxoglutarate + D-Alanine ⇌ Pyruvate + D-Glutamate in the cytosol. D-Alanine:2-oxoglutarate aminotransferase (EC 2.6.1.21), no gene assigned.
- ATP + 2 D-Alanine → ADP + Phosphate + H+ + Ala-Ala in the cytosol. D-AlanineD-Alanine ligase (ADP-forming) (EC 6.3.2.4), no gene assigned.

Subsystem: D-Alanine metabolism